A KEGG organism pathway
Organism: Gossypium raimondii (Eukaryotes > Plants > Eudicots > Mallow family)
The steps and any description are KEGG's general ones. This genome's genes are matched to them by orthology.

## Reaction sequence 1 (genes listed for only part of it)
1) Geranylgeranyl diphosphate => Prephytoene diphosphate. 2 Geranylgeranyl diphosphate <=> Diphosphate + Prephytoene diphosphate (R02065, EC 2.5.1.32). Catalysed by 15-cis-phytoene synthase: 105788812, 105771619, 105780286, 105798105.
2) Prephytoene diphosphate => 15-cis-Phytoene. Prephytoene diphosphate <=> Diphosphate + 15-cis-Phytoene (R04218, EC 2.5.1.32). Catalysed by 15-cis-phytoene synthase: 105788812, 105771619, 105780286, 105798105.
3) 15-cis-Phytoene => 15,9'-dicis-Phytofluene. 15-cis-Phytoene + Plastoquinone <=> 15,9'-dicis-Phytofluene + Plastoquinol (R09653, EC 1.3.5.5). Catalysed by 15-cis-phytoene desaturase: 105777064.
4) 15,9'-dicis-Phytofluene => 9,15,9'-tricis-zeta-Carotene. 15,9'-dicis-Phytofluene + Plastoquinone <=> 9,15,9'-tricis-zeta-Carotene + Plastoquinol (R09654, EC 1.3.5.5). Catalysed by 15-cis-phytoene desaturase: 105777064.
5) 9,15,9'-tricis-zeta-Carotene <=> 9,9'-dicis-zeta-Carotene (R09655, EC 5.2.1.12). Catalysed by zeta-carotene isomerase: 105797062.
6) 9,9'-dicis-zeta-Carotene => 7,9,9'-tricis-Neurosporene. 9,9'-dicis-zeta-Carotene + Quinone <=> 7,9,9'-tricis-Neurosporene + Hydroquinone (R09656, EC 1.3.5.6). Catalysed by zeta-carotene desaturase: 105782169, 105804712.
7) 7,9,9'-tricis-Neurosporene => 7,9,7',9'-tetracis-Lycopene. 7,9,9'-tricis-Neurosporene + Quinone <=> 7,9,7',9'-tetracis-Lycopene + Hydroquinone (R09658, EC 1.3.5.6). Catalysed by zeta-carotene desaturase: 105782169, 105804712.
8) 7,9,7',9'-tetracis-Lycopene <=> Lycopene (R07512, EC 5.2.1.13). Catalysed by prolycopene isomerase: 105785422.
9) From the product of step 2: 15-cis-Phytoene => all-trans-Phytofluene. Reaction R09692. No gene is listed for this step.
10) all-trans-Phytofluene => all-trans-zeta-Carotene. all-trans-Phytofluene + Acceptor <=> all-trans-zeta-Carotene + Reduced acceptor (R04787, EC 1.3.5.5). Catalysed by 15-cis-phytoene desaturase: 105777064.
11) all-trans-zeta-Carotene => all-trans-Neurosporene. all-trans-zeta-Carotene + Reduced acceptor + Oxygen <=> all-trans-Neurosporene + 2 H2O + Acceptor (R04798, EC 1.3.5.6). Catalysed by zeta-carotene desaturase: 105782169, 105804712.
12) all-trans-Neurosporene => Lycopene. all-trans-Neurosporene + Reduced acceptor + Oxygen <=> Lycopene + Acceptor + 2 H2O (R04800, EC 1.3.5.6). Catalysed by zeta-carotene desaturase: 105782169, 105804712.

## Reaction sequence 2
1) 9'-cis-Neoxanthin => Xanthoxin. 9'-cis-Neoxanthin + Oxygen <=> Xanthoxin + C25-Allenic-apo-aldehyde (R06952, EC 1.13.11.51). Catalysed by 9-cis-epoxycarotenoid dioxygenase: 105775929, 105792802, 105799279, 105800347, 105771210, 105774706, 105778279, 105784100, 105764938.
2) New starting compound: 9-cis-Violaxanthin => Xanthoxin. 9-cis-Violaxanthin + Oxygen <=> Xanthoxin + C25-Epoxy-apo-aldehyde (R06953, EC 1.13.11.51). Catalysed by 9-cis-epoxycarotenoid dioxygenase: 105775929, 105792802, 105799279, 105800347, 105771210, 105774706, 105778279, 105784100, 105764938.
3) Xanthoxin => Abscisic aldehyde. Xanthoxin + NAD+ <=> Abscisic aldehyde + NADH + H+ (R06954, EC 1.1.1.288). Catalysed by xanthoxin dehydrogenase: 105783205.
4) Abscisic aldehyde => Abscisate. Abscisic aldehyde + H2O + Oxygen <=> Abscisate + Hydrogen peroxide (R06957, EC 1.2.3.14). Catalysed by abscisic-aldehyde oxidase: 105793283, 105799287, 105767406, 105767408.

## Reaction sequence 3
1) Lycopene <=> delta-Carotene (R06963, EC 5.5.1.18). Catalysed by lycopene epsilon-cyclase: 105793131, 105769989.
2) delta-Carotene <=> alpha-Carotene (R06962, EC 5.5.1.19). Catalysed by lycopene beta-cyclase: 105783300.
3) alpha-Carotene => Zeinoxanthin. alpha-Carotene + 2 Reduced ferredoxin + H+ + Oxygen <=> Zeinoxanthin + 2 Oxidized ferredoxin + H2O (R07530, EC 1.14.15.24, 1.14.-.-). Catalysed by beta-carotene 3-hydroxylase: 105765256, 105765515, 105800132; beta-ring hydroxylase: 105783469.
4) Zeinoxanthin => Lutein. Zeinoxanthin + [Reduced NADPH---hemoprotein reductase] + Oxygen <=> Lutein + [Oxidized NADPH---hemoprotein reductase] + H2O (R07531, EC 1.14.14.158). Catalysed by carotenoid epsilon hydroxylase: 105761792.

## Reaction sequence 4
1) Violaxanthin => Antheraxanthin. Violaxanthin + Ascorbate <=> Antheraxanthin + Dehydroascorbate + H2O (R07178, EC 1.23.5.1). Catalysed by violaxanthin de-epoxidase: 105804540.
2) Antheraxanthin => Zeaxanthin. Antheraxanthin + Ascorbate <=> Zeaxanthin + Dehydroascorbate + H2O (R07179, EC 1.23.5.1). Catalysed by violaxanthin de-epoxidase: 105804540.
3) Zeaxanthin => Antheraxanthin. Zeaxanthin + 2 Reduced ferredoxin + 2 H+ + Oxygen <=> Antheraxanthin + 2 Oxidized ferredoxin + H2O (R06946, EC 1.14.15.21). Catalysed by zeaxanthin epoxidase: 105803918.
4) Antheraxanthin => Violaxanthin. Antheraxanthin + 2 Reduced ferredoxin + 2 H+ + Oxygen <=> Violaxanthin + 2 Oxidized ferredoxin + H2O (R06947, EC 1.14.15.21). Catalysed by zeaxanthin epoxidase: 105803918.

## Reaction sequence 5
1) Lycopene <=> gamma-Carotene (R05341, EC 5.5.1.19). Catalysed by lycopene beta-cyclase: 105783300.
2) gamma-Carotene <=> beta-Carotene (R03824, EC 5.5.1.19). Catalysed by lycopene beta-cyclase: 105783300.
3) beta-Carotene => beta-Cryptoxanthin. beta-Carotene + 2 Reduced ferredoxin + H+ + Oxygen <=> beta-Cryptoxanthin + 2 Oxidized ferredoxin + H2O (R07558, EC 1.14.15.24, 1.14.-.-). Catalysed by beta-carotene 3-hydroxylase: 105765256, 105765515, 105800132; beta-ring hydroxylase: 105783469.
4) beta-Cryptoxanthin => Zeaxanthin. beta-Cryptoxanthin + 2 Reduced ferredoxin + H+ + Oxygen <=> Zeaxanthin + 2 Oxidized ferredoxin + H2O (R07559, EC 1.14.15.24, 1.14.-.-). Catalysed by beta-carotene 3-hydroxylase: 105765256, 105765515, 105800132; beta-ring hydroxylase: 105783469.

## Further reactions
- Canthaxanthin => Phoenicoxanthin. Canthaxanthin + 2 Reduced ferredoxin + H+ + Oxygen <=> Phoenicoxanthin + 2 Oxidized ferredoxin + H2O (R07568, EC 1.14.15.24). Catalysed by beta-carotene 3-hydroxylase: 105765256, 105765515, 105800132.
- Phoenicoxanthin => Astaxanthin. Phoenicoxanthin + 2 Reduced ferredoxin + H+ + Oxygen <=> Astaxanthin + 2 Oxidized ferredoxin + H2O (R07572, EC 1.14.15.24). Catalysed by beta-carotene 3-hydroxylase: 105765256, 105765515, 105800132.
- Prephytoene diphosphate => 15-cis-Phytoene. Prephytoene diphosphate <=> all-trans-Phytoene + Diphosphate (R07270, EC 2.5.1.32). Catalysed by 15-cis-phytoene synthase: 105788812, 105771619, 105780286, 105798105.
- 15-cis-Phytoene => all-trans-Phytofluene. all-trans-Phytoene + Acceptor <=> all-trans-Phytofluene + Reduced acceptor (R04786, EC 1.3.5.5). Catalysed by 15-cis-phytoene desaturase: 105777064.
- all-trans-Neurosporene <=> beta-Zeacarotene (R04801, EC 5.5.1.19). Catalysed by lycopene beta-cyclase: 105783300.
- beta-Zeacarotene <=> 7,8-Dihydro-beta-carotene (R07856, EC 5.5.1.19). Catalysed by lycopene beta-cyclase: 105783300.
- Abscisate => 8'-Hydroxyabscisate. Abscisate + [Reduced NADPH---hemoprotein reductase] + Oxygen <=> 8'-Hydroxyabscisate + [Oxidized NADPH---hemoprotein reductase] + H2O (R07202, EC 1.14.14.137). Catalysed by (+)-abscisic acid 8'-hydroxylase: 105791455, 105788803, 105791826, 105795249, 105764928, 105783663, 105769218.
- delta-Carotene <=> epsilon-Carotene (R07840, EC 5.5.1.18). Catalysed by lycopene epsilon-cyclase: 105793131, 105769989.
- alpha-Carotene => alpha-Cryptoxanthin. alpha-Carotene + [Reduced NADPH---hemoprotein reductase] + Oxygen <=> alpha-Cryptoxanthin + [Oxidized NADPH---hemoprotein reductase] + H2O (R07850, EC 1.14.14.158). Catalysed by carotenoid epsilon hydroxylase: 105761792.
- alpha-Cryptoxanthin => Lutein. alpha-Cryptoxanthin + 2 Reduced ferredoxin + H+ + Oxygen <=> Lutein + 2 Oxidized ferredoxin + H2O (R07851, EC 1.14.15.24). Catalysed by beta-carotene 3-hydroxylase: 105765256, 105765515, 105800132.
- beta-Carotene <=> 9-cis-beta-Carotene (R10282, EC 5.2.1.14). Catalysed by beta-carotene isomerase: 105766563.
- 9-cis-beta-Carotene => 9-cis-10'-Apo-beta-carotenal. 9-cis-beta-Carotene + Oxygen <=> 9-cis-10'-Apo-beta-carotenal + beta-Ionone (R10557, EC 1.13.11.68). Catalysed by 9-cis-beta-carotene 9',10'-cleaving dioxygenase: 105762414.
- 9-cis-10'-Apo-beta-carotenal => Carlactone. 9-cis-10'-Apo-beta-carotenal + 2 Oxygen <=> Carlactone + (2E,4E,6E)-7-Hydroxy-4-methylhepta-2,4,6-trienal (R10558, EC 1.13.11.69). Catalysed by carlactone synthase / all-trans-10'-apo-beta-carotenal 13,14-cleaving dioxygenase: 105762895, 105772277.
- Echinenone => 3'-Hydroxyechinenone. Echinenone + 2 Reduced ferredoxin + H+ + Oxygen <=> 3'-Hydroxyechinenone + 2 Oxidized ferredoxin + H2O (R07561, EC 1.14.15.24). Catalysed by beta-carotene 3-hydroxylase: 105765256, 105765515, 105800132.
- 3'-Hydroxyechinenone => Adonixanthin. 3'-Hydroxyechinenone + 2 Reduced ferredoxin + H+ + Oxygen <=> Adonixanthin + 2 Oxidized ferredoxin + H2O (R07569, EC 1.14.15.24). Catalysed by beta-carotene 3-hydroxylase: 105765256, 105765515, 105800132.
- Echinenone => 3-Hydroxyechinenone. Echinenone + 2 Reduced ferredoxin + H+ + Oxygen <=> 3-Hydroxyechinenone + 2 Oxidized ferredoxin + H2O (R07562, EC 1.14.15.24). Catalysed by beta-carotene 3-hydroxylase: 105765256, 105765515, 105800132.
- 3-Hydroxyechinenone => Adonixanthin. 3-Hydroxyechinenone + 2 Reduced ferredoxin + H+ + Oxygen <=> Adonixanthin + 2 Oxidized ferredoxin + H2O (R07570, EC 1.14.15.24). Catalysed by beta-carotene 3-hydroxylase: 105765256, 105765515, 105800132.
- Violaxanthin <=> Capsorubin (R07320, EC 5.3.99.8). Catalysed by capsanthin/capsorubin synthase: 105799234.
- Antheraxanthin <=> Capsanthin (R07321, EC 5.3.99.8). Catalysed by capsanthin/capsorubin synthase: 105799234.

This pathway is Carotenoid biosynthesis - Gossypium raimondii.
KEGG pathway gra00906
Class: Metabolism > Metabolism of terpenoids and polyketides

## Modules complete in this genome
- Abscisic acid biosynthesis, plants, 9'-cis-neoxanthin/9-cis-violaxanthin => abscisic acid (M00372)
- Lycopene biosynthesis, geranylgeranyl-PP => lycopene (M00097)
- Lutein biosynthesis, plants, lycopene => lutein (M01040)
- Xanthophyll cycle (M01046)
- Zeaxanthin biosynthesis, lycopene => beta-carotene => zeaxanthin (M01045)
